Organism: Kaistella flava (ex Peng et al. 2021). Proteins placed by automatic annotation (unreviewed entries).

Sub-pathway: pyridoxine 5'-phosphate from D-erythrose 4-phosphate
Step 3 of 5: phosphoserine transaminase (EC 2.6.1.52). Genes: serC (Q73A0000_01770, A0A7M2Y5P7)
  4-(phosphooxy)-L-threonine + 2-oxoglutarate = (R)-3-hydroxy-2-oxo-4-phosphooxybutanoate + L-glutamate [RHEA:16573]
  O-phospho-L-serine + 2-oxoglutarate = 3-phosphooxypyruvate + L-glutamate [RHEA:14329]
Step 5 of 5: pyridoxine 5'-phosphate synthase (EC 2.6.99.2). Genes: pdxJ (Q73A0000_15845, A0A7M2YBV2)
  3-amino-2-oxopropyl phosphate + 1-deoxy-D-xylulose 5-phosphate = pyridoxine 5'-phosphate + phosphate + 2 H2O + H(+) [RHEA:15265]

Pathway: pyridoxine 5'-phosphate biosynthesis (cofactor biosynthesis) in Kaistella flava (ex Peng et al. 2021).
